Organism: Eucalyptus grandis
Source: MapMan bin assignment (PLAZA 5.0)

Protein (14):
- LOC104420992 (reticulon-like protein B16)
- LOC104443939 (reticulon-like protein B1)
- LOC104441704 (reticulon-like protein B1)
- LOC104425802 (reticulon-like protein B9)
- LOC104433109 (reticulon-like protein B12)
- LOC104424449 (reticulon-like protein B5)
- LOC104414267 (reticulon-like protein B8)
- LOC104453144 (reticulon-like protein B11)
- Eucgr.G02275
- LOC104442372 (reticulon-like protein B8)
- LOC104425237 (reticulon-like protein B8)
- Eucgr.H03209
- LOC104453756 (reticulon-like protein B14)
- LOC104445132 (reticulon-like protein B11)

Tubulae formation factor (2):
LOC108955696 LOC104423021

Regulatory E3 ubiquitin protein ligase (1):
- LOC104441280 (uncharacterized protein At2g24330)

Body formation factor (3):
- LOC104414944 (uncharacterized protein At4g15545)
- LOC104425314 (uncharacterized protein At4g15545)
- LOC104451002 (uncharacterized protein At4g15545)

MapMan bin: Cell cycle organisation > cytokinesis > endoplasmic reticulum (ER) reorganisation
Identifier: 13.4.5
Parent bin: Cell cycle organisation > cytokinesis
Child terms with annotated genes: Cell cycle organisation > cytokinesis > endoplasmic reticulum (ER) reorganisation > ER-associated protein (Reticulon) (14); Cell cycle organisation > cytokinesis > endoplasmic reticulum (ER) reorganisation > ER tubulae formation factor (RHD3/RL) (2); Cell cycle organisation > cytokinesis > endoplasmic reticulum (ER) reorganisation > regulatory E3 ubiquitin protein ligase (LUNAPARK) (1); Cell cycle organisation > cytokinesis > endoplasmic reticulum (ER) reorganisation > ER body formation factor (NAIP) (3)
